Organism: Modestobacter roseus. Proteins placed by automatic annotation (unreviewed entries).

Sub-pathway: D-ribose 5-phosphate from beta-D-ribopyranose
Step 2 of 2: ribokinase (EC 2.7.1.15). Genes: rbsK (JD78_03177, A0A562IUK8)
  D-ribose + ATP = D-ribose 5-phosphate + ADP + H(+) [RHEA:13697]

Pathway: D-ribose degradation (carbohydrate metabolism) in Modestobacter roseus.
